L-arginine degradation via AST pathway in Aliikangiella marina

Class: Amino-acid degradation. Proteins placed by automatic annotation (unreviewed entries).

Sub-pathway: L-glutamate and succinate from L-arginine
Step 2 of 5: N-succinylarginine dihydrolase (EC 3.5.3.23). Genes: astB (FLL45_11810, A0A545TED6)
  N(2)-succinyl-L-arginine + 2 H2O + 2 H(+) = N(2)-succinyl-L-ornithine + 2 NH4(+) + CO2 [RHEA:19533]
Step 5 of 5: succinylglutamate desuccinylase (EC 3.5.1.96). Genes: astE (FLL45_05840, A0A545TJQ8)
  N-succinyl-L-glutamate + H2O = L-glutamate + succinate [RHEA:15169]
